A KEGG organism pathway
Organism: Rhodanobacter glycinis (Prokaryotes > Bacteria > other Gammaproteobacteria > Rhodanobacter)
Projected from a reference pathway through KEGG orthologs, so not all of it need apply to this organism.
Only part of this genome's gene assignments is listed here.

[Genes]
  gspD (CS053_17365): general secretion pathway protein D [K02453]
  gspF (CS053_17410): general secretion pathway protein F [K02455]
  gspG (CS053_17405): general secretion pathway protein G [K02456]
  gspH (CS053_17400): general secretion pathway protein H [K02457]
  secB (CS053_02565): preprotein translocase subunit SecB [K03071]
  secD (CS053_05455): preprotein translocase subunit SecD [K03072]
  secE (CS053_13700): preprotein translocase subunit SecE [K03073]
  secF (CS053_05460): preprotein translocase subunit SecF [K03074]
  secG (CS053_11050): preprotein translocase subunit SecG [K03075]
  ftsY (CS053_13935): fused signal recognition particle receptor [K03110]
  tatA (CS053_17210): sec-independent protein translocase protein TatA [K03116]
  tatB (CS053_17205): sec-independent protein translocase protein TatB [K03117]
  tatC (CS053_17200): sec-independent protein translocase protein TatC [K03118]
  yajC (CS053_05450): preprotein translocase subunit YajC [K03210]
  yidC (CS053_00560): YidC/Oxa1 family membrane protein insertase [K03217]
  tssM (CS053_01420): type VI secretion system protein ImpL [K11891]
  tssJ (CS053_01330): type VI secretion system protein VasD [K11906]
  tssH (CS053_01375): type VI secretion system protein VasG [K11907]

Name of this pathway: Bacterial secretion system - Rhodanobacter glycinis
KEGG pathway rgl03070
Class: Environmental Information Processing > Membrane transport
